IMP biosynthesis via salvage pathway in Kitasatospora kifunensis

Class: Purine metabolism. Proteins placed by automatic annotation (unreviewed entries).

Sub-pathway: IMP from hypoxanthine
Step 1 of 1: hypoxanthine phosphoribosyltransferase (EC 2.4.2.8). Genes: FHR34_003157 (A0A7W7VVY5)
  GMP + diphosphate = guanine + 5-phospho-alpha-D-ribose 1-diphosphate [RHEA:25424]
  IMP + diphosphate = hypoxanthine + 5-phospho-alpha-D-ribose 1-diphosphate [RHEA:17973]
